XMP biosynthesis via de novo pathway in Pseudoduganella aquatica

Class: Purine metabolism. Proteins placed by automatic annotation (unreviewed entries).

Sub-pathway: XMP from IMP
Step 1 of 1: IMP dehydrogenase (EC 1.1.1.205). Genes: guaB (GTP77_16210, A0A7X4KNH0)
  IMP + NAD(+) + H2O = XMP + NADH + H(+) [RHEA:11708]
